# Amino acid metabolism > shikimate group amino acid biosynthesis > tryptophan > anthranilate phosphoribosyltransferase

Organism: Zea mays
Source: MapMan bin assignment (MapMan store resource 537)

Genes assigned to this bin (1):
- LOC100192060 (uncharacterized LOC100192060)

Identifier: 4.5.3.2
Parent bin: Amino acid metabolism > shikimate group amino acid biosynthesis > tryptophan
